Organism: Carica papaya
Source: MapMan bin assignment (PLAZA 5.0)

TWS-precursor polypeptide (1):
Cpa.g.sc21.102

Polypeptide (1):
Cpa.g.sc140.20

Receptor (2):
Cpa.g.sc153.3, Cpa.g.sc30.81

MapMan bin: Phytohormone action > signalling peptides > NCRP (non-cysteine-rich-peptide) category > CIF-peptide activity
Identifier: 11.10.1.4
Parent bin: Phytohormone action > signalling peptides > NCRP (non-cysteine-rich-peptide) category
Child terms with annotated genes: Phytohormone action > signalling peptides > NCRP (non-cysteine-rich-peptide) category > CIF-peptide activity > TWS-precursor polypeptide (TWS1) (1); Phytohormone action > signalling peptides > NCRP (non-cysteine-rich-peptide) category > CIF-peptide activity > CIF-precursor polypeptide (1); Phytohormone action > signalling peptides > NCRP (non-cysteine-rich-peptide) category > CIF-peptide activity > CIF/TWS1-peptide receptor (GSO) (2)
